MapMan bin: Multi-process regulation > UPR (Unfolded Protein Response) signalling > S1P/S2P-bZIP17/28 pathway > transcription factor (bZIP17/28)
Species: Lotus japonicus
Database: MapMan bin assignment (PLAZA 5.0)
Identifier: 27.11.2.3
Parent bin: Multi-process regulation > UPR (Unfolded Protein Response) signalling > S1P/S2P-bZIP17/28 pathway

Genes assigned to this bin (1):
- Lj1g0009474
